Organism: Xanthomonas cerealis pv. cerealis. Proteins placed by automatic annotation (unreviewed entries).

Sub-pathway: FMN from riboflavin (ATP route)
Step 1 of 1: riboflavin kinase (EC 2.7.1.26); FAD synthase (EC 2.7.7.2). Genes: E4A48_02190 (A0A514E9G3)
  riboflavin + ATP = FMN + ADP + H(+) [RHEA:14357]
  FMN + ATP + H(+) = FAD + diphosphate [RHEA:17237]

Pathway: FMN biosynthesis (cofactor biosynthesis) in Xanthomonas cerealis pv. cerealis.
